Nfatc2
Organism: Rattus norvegicus (translated from human by orthology)
Identifier: D4A0I8

Regulation collected from pathway and interaction resources:
Phosphorylation at Ser270 by Ppp3cb [SIGNOR; PMID 11030334]; Ppp3cc [SIGNOR; PMID 11030334]; Ppp3ca [SIGNOR; PMID 11030334]; Ppp3r1 [SIGNOR; PMID 11030334]